Organism: Setaria viridis
Source: MapMan bin assignment (PLAZA 5.0)

Genes assigned to this bin (1):
- LOC117859672 (uncharacterized LOC117859672)

MapMan bin: RNA processing > pre-mRNA splicing > U1/U2/U4/U5-associated Sm accessory ribonucleoprotein complex > component Sm-E
Identifier: 16.2.2.5
Parent bin: RNA processing > pre-mRNA splicing > U1/U2/U4/U5-associated Sm accessory ribonucleoprotein complex
